Biotin biosynthesis in Pikeienuella piscinae RR4-56

Genome GCF_011044155.1 (Alphaproteobacteria); 5 of 8 orthologous groups present.

- UbiE, Ubiquinone/menaquinone biosynthesis C-methylase UbiE/MenG (COG2226): G5B40_RS03415 (WP_165095007.1, 249 aa), G5B40_RS04945 (WP_165095797.1, 261 aa), G5B40_RS05130 (WP_165095891.1, 399 aa), G5B40_RS06390 (WP_165096468.1, 280 aa), G5B40_RS07100 (WP_211907431.1, 261 aa), G5B40_RS07350 (WP_165096960.1, 282 aa), G5B40_RS10780 (WP_165098377.1, 260 aa), G5B40_RS16000 (WP_165100558.1, 320 aa), G5B40_RS19415 (WP_165102318.1, 277 aa)
- CypX, Cytochrome P450 (COG2124; EC 1.14.14.46): G5B40_RS00080 (WP_165093552.1, 413 aa), G5B40_RS00570 (WP_165093717.1, 762 aa), G5B40_RS02015 (WP_165094397.1, 468 aa), G5B40_RS05815 (WP_165096191.1, 407 aa), G5B40_RS06830 (WP_165096686.1, 457 aa), G5B40_RS09630 (WP_165097924.1, 388 aa)
  a C2-C8-saturated long-chain fatty acyl-[ACP] + 2 reduced [flavodoxin] + 3 O2 = 6-carboxyhexanoyl-[ACP] + a fatty aldehyde + 2 oxidized [flavodoxin] + 3 H2O + 3 H(+)
- BioF, 7-keto-8-aminopelargonate synthetase (COG0156; EC 2.3.1.47): G5B40_RS06360 (WP_165096457.1, 397 aa), G5B40_RS10375 (WP_165098227.1, 450 aa), G5B40_RS16590 (WP_165100865.1, 441 aa), G5B40_RS19285 (WP_165102244.1, 404 aa)
  6-carboxyhexanoyl-[ACP] + L-alanine + H(+) = (8S)-8-amino-7-oxononanoate + holo-[ACP] + CO2
- BioA, Adenosylmethionine-8-amino-7-oxononanoate aminotransferase (COG0161; EC 2.6.1.62): G5B40_RS02040 (WP_165094405.1, 446 aa), G5B40_RS08370 (WP_165097414.1, 456 aa), G5B40_RS08975 (WP_165097689.1, 441 aa), G5B40_RS10700 (WP_165103531.1, 461 aa), G5B40_RS16820 (WP_165100988.1, 457 aa)
  (8S)-8-amino-7-oxononanoate + S-adenosyl-L-methionine = S-adenosyl-4-methylsulfanyl-2-oxobutanoate + (7R,8S)-7,8-diammoniononanoate
- BirA2, Biotin-protein ligase (COG0340; EC 6.3.4.15): G5B40_RS01605 (WP_165094208.1, 251 aa), G5B40_RS09185 (WP_165097768.1, 234 aa)
  biotin + L-lysyl-[protein] + ATP = N(6)-biotinyl-L-lysyl-[protein] + AMP + diphosphate + H(+)
Not found in this genome: BioW (COG1424), BioD (COG0132), BioB (COG0502)
